Wdr97
Organism: Rattus norvegicus (translated from human by orthology)
Evidence: text mining, prediction, high-throughput screens or automatic expansion of pathway diagrams; not curated as such by hand
Identifier: F1LYQ6

Text-mined or predicted regulation:
- Transcription factors without a cited paper, each regulates transcription of Wdr97: E2f4, Egr1, Zfp263 [PAZAR, DoRothEA confidence D]; Mbd2 [ReMap, DoRothEA confidence D]